MapMan bin: Chromatin organisation > post-translational histone modification > histone deacetylation > HD1 histone deacetylase family > class-I histone deacetylase activities > SNL-HDA19 histone deacetylase complex > associated component HDC1/Rxt3
Species: Trochodendron aralioides
Database: MapMan bin assignment (PLAZA 5.0)
Identifier: 12.3.2.1.1.2.5
Parent bin: Chromatin organisation > post-translational histone modification > histone deacetylation > HD1 histone deacetylase family > class-I histone deacetylase activities > SNL-HDA19 histone deacetylase complex

Genes assigned to this bin (1):
- TAR381G1133
